Oxidative phosphorylation in Cotesia congregata

Class: Energy metabolism. Proteins placed by automatic annotation (unreviewed entries).

Other members. Genes: HICCMSTLAB_LOCUS12622 (A0A8J2HQT4)
